Cell cycle organisation > DNA replication > elongation > DNA-tracking platform
Elaeis guineensis, MapMan bin assignment (PLAZA 5.0)

Identifier: 13.2.3.4
Parent bin: Cell cycle organisation > DNA replication > elongation
Child terms with annotated genes: Cell cycle organisation > DNA replication > elongation > DNA-tracking platform > sliding clamp protein (PCNA) (3); Cell cycle organisation > DNA replication > elongation > DNA-tracking platform > PCNA sliding clamp loader complex (6)

Cell cycle organisation > DNA replication > elongation > DNA-tracking platform > sliding clamp protein (PCNA) (3):
- p5.00_sc00020_p0233
- p5.00_sc00084_p0068
- p5.00_sc00197_p0005

Cell cycle organisation > DNA replication > elongation > DNA-tracking platform > PCNA sliding clamp loader complex (6):
p5.00_sc00045_p0140, p5.00_sc00170_p0054, p5.00_sc21064_p0001, p5.00_sc00066_p0011, p5.00_sc07569_p0001, p5.00_sc00004_p0296
